Tyrosine metabolism in Maribacter arcticus DSM 23546
Subsystem of EMBL GEMs Maribacter arcticus DSM 23546, a genome-scale metabolic model of Maribacter arcticus DSM 23546. It holds 5 reactions and 3 genes.
The model file names no subsystems; reactions are grouped by the subsystem or pathway that their identifiers have in BiGG, VMH, KEGG or MetaCyc, so a group may be only a fragment of its pathway.

1. 4 Hydroxyphenylpyruvateoxygen oxidoreductase (34HPPOR), EC 1.13.11.27
   3-(4-Hydroxyphenyl)pyruvate + O2 => CO2 + Homogentisate  (cytosol)
   Genes: WP_079514360.1

2. Homogentisateoxygen 1 2 oxidoreductase  decyclizing (HGNTOR), EC 1.13.11.5
   O2 + Homogentisate => H+ + 4 Maleylacetoacetate  (cytosol)

3. Maleylacetoacetate isomerase (MACACI), EC 5.2.1.2
   4 Maleylacetoacetate => 4 Fumarylacetoacetate  (cytosol)

4. Fumarylacetoacetase (FUMAC), EC 3.7.1.2
   H2O + 4 Fumarylacetoacetate => Acetoacetate + Fumarate + H+  (cytosol)
   Genes: WP_079514364.1

5. 2-hydroxyhepta-2,4-diene-1,7-dioate isomerase (HHDDI)
   2-Hydroxyhepta-2-4-dienedioate <=> 2-Oxohept-3-ene-1,7-dioate  (cytosol)
   Genes: WP_079510605.1

Genes: WP_079514360.1, WP_079514364.1, WP_079510605.1